Organism: Wenyingzhuangia marina. Proteins placed by automatic annotation (unreviewed entries).

Sub-pathway: 3-deoxy-D-manno-octulosonate from D-ribulose 5-phosphate
Step 2 of 3: 3-deoxy-8-phosphooctulonate synthase (EC 2.5.1.55). Genes: SAMN05444281_0659 (A0A1M5T2E5)
  D-arabinose 5-phosphate + phosphoenolpyruvate + H2O = 3-deoxy-alpha-D-manno-2-octulosonate-8-phosphate + phosphate [RHEA:14053]

Pathway: 3-deoxy-D-manno-octulosonate biosynthesis (carbohydrate biosynthesis) in Wenyingzhuangia marina.
